# Solute transport > carrier-mediated transport > VIT family > metal cation transporter (VIT)

Organism: Chlamydomonas reinhardtii
Source: MapMan bin assignment (PLAZA 5.0)

Genes assigned to this bin (2):
- CHLRE_02g099500v5 (uncharacterized protein)
- CHLRE_02g107550v5 (uncharacterized protein)

Identifier: 24.2.12.1
Parent bin: Solute transport > carrier-mediated transport > VIT family
